Organism: Marinobacter fuscus. Proteins placed by automatic annotation (unreviewed entries).

Sub-pathway: ppGpp from GDP
Step 1 of 1: guanosine-3',5'-bis(diphosphate) 3'-diphosphatase (EC 3.1.7.2). Genes: C7H09_03815 (A0A2T1KQG6)
  guanosine 3',5'-bis(diphosphate) + H2O = GDP + diphosphate + H(+) [RHEA:14253]

Pathway: ppGpp biosynthesis (purine metabolism) in Marinobacter fuscus.
